CDP-diacylglycerol degradation in Cupriavidus pauculus

Class: Phospholipid metabolism. Proteins placed by automatic annotation (unreviewed entries).

Sub-pathway: phosphatidate from CDP-diacylglycerol
Step 1 of 1: CDP-diacylglycerol diphosphatase (EC 3.6.1.26). Genes: CYJ10_22965 (A0A2N5C860), EHF44_21105 (A0A3G8H6A9)
  a CDP-1,2-diacyl-sn-glycerol + H2O = a 1,2-diacyl-sn-glycero-3-phosphate + CMP + 2 H(+) [RHEA:15221]
